AGORA2 Plesiomonas shigelloides GN7: genome-scale metabolic model of Plesiomonas shigelloides GN7 (version 2.01)
AGORA2 reconstructs the metabolism of human-associated microbes: drafts from KBase/ModelSEED refined with the DEMETER pipeline (Heinken et al. 2023, PMID 36658342).

The model has 1439 reactions, 1249 metabolites and 680 genes. Metabolites by compartment: cytoplasm 1013, extracellular 118, periplasm 118.
Reactions are grouped by the subsystem they have in other AGORA2 strains.

Subsystems (reactions, genes):
- Transport, periplasmatic: 255, 0
- Glycerophospholipid metabolism: 189, 25
- Exchange/demand reaction: 126, 100
- Fatty acid synthesis: 119, 17
- Nucleotide interconversion: 65, 37
- Cell wall biosynthesis: 36, 21
- Glycolysis/gluconeogenesis: 32, 30
- Lipopolysaccharide biosynthesis: 30, 15
- Valine, leucine, and isoleucine metabolism: 27, 24
- Pyrimidine synthesis: 23, 19
- Ubiquinone and other terpenoid-quinone biosynthesis: 22, 14
- Folate metabolism: 22, 19
- Respiration: 22, 14
- Pentose phosphate pathway: 21, 18
- Methionine and cysteine metabolism: 20, 16
- Arginine and proline metabolism: 19, 20
- Glycine, serine, alanine, and threonine metabolism: 19, 20
- Citric acid cycle: 18, 20
- Pyruvate metabolism: 18, 20
- Peptide metabolism: 18, 8
- NAD metabolism: 17, 16
- Aminosugar metabolism: 16, 19
- Terpenoid backbone biosynthesis: 15, 9
- Vitamin B12 metabolism: 14, 7
- Vitamin B6 metabolism: 13, 9
- Purine synthesis: 13, 12
- Vitamin B2 metabolism: 12, 14
- Fructose and mannose metabolism: 12, 11
- Alanine and aspartate metabolism: 11, 11
- Histidine metabolism: 11, 10
- Purine catabolism: 10, 10
- Tryptophan metabolism: 10, 10
- CoA synthesis: 10, 9
- Phenylalanine metabolism: 10, 12
- Pyrimidine catabolism: 10, 7
- Glyoxylate and dicarboxylate metabolism: 9, 13
- Inositol phosphate metabolism: 8, 5
- Propanoate metabolism: 8, 12
- Fatty acid oxidation: 8, 7
- Starch and sucrose metabolism: 8, 6
- Glutamate metabolism: 8, 10
- Thiamine metabolism: 7, 6
- Lysine metabolism: 7, 8
- Heme synthesis: 7, 6
- Galactose metabolism: 7, 11
- Pentose and glucuronate interconversions: 6, 6
- Urea cycle: 6, 6
- Biotin metabolism: 5, 7
- Glutathione metabolism: 5, 12
- Sulfur metabolism: 5, 7
- Unassigned: 5, 3
- Beta-alanine metabolism: 4, 2
- Nucleotide salvage pathway: 4, 4
- Cholesterol metabolism: 4, 3
- Tetrahydrobiopterin metabolism: 3, 2
- Plant polysaccharide degradation: 3, 1
- Tyrosine metabolism: 3, 5
- ROS detoxification: 3, 6
- Butanoate metabolism: 2, 4
- Nucleotide sugar metabolism: 2, 3
- tRNA Charging: 2, 2
- Nitrogen metabolism: 2, 1
- Others: 2, 2
- Carbon fixation pathways in prokaryotes: 1, 3
- Aminobenzoate degradation: 1, 1
- Phosphonate and phosphinate metabolism: 1, 1
- Miscellaneous: 1, 1
- Biosynthesis of siderophore group nonribosomal peptides: 1, 1
- Aminophosphonate metabolism: 1, 1
- Oxidative phosphorylation: 1, 2
- Lipoate metabolism: 1, 2
- Selenoamino acid metabolism: 1, 1
- Drug metabolism: 1, 0
- Reactions with no subsystem: 1, 0